A0A8I6A7L3
Organism: Rattus norvegicus (translated from human by orthology)
Evidence: text mining, prediction, high-throughput screens or automatic expansion of pathway diagrams; not curated as such by hand
Identifier: A0A8I6A7L3

Text-mined or predicted regulation:
1. Transcription factors without a cited paper, each regulates transcription of A0A8I6A7L3: Egr1 [PAZAR, DoRothEA confidence D]; Nrif1 [ReMap, DoRothEA confidence D]; Prdm14 [HOCOMOCO, PAZAR, DoRothEA confidence C]; Setdb1 [ENCODE-proximal]